Sulfur metabolism - Ziziphus jujuba (Chinese jujube)
KEGG pathway zju00920
Organism: Ziziphus jujuba (Chinese jujube) (Eukaryotes > Plants > Eudicots > Buckthorn family)
Derived from the reference map by orthology, which does not show that the pathway is active here.
Class: Metabolism > Energy metabolism

[Assimilatory sulfate reduction, plants, sulfate => H2S (module M00987, complete in this genome)]
(1) Sulfate <=> Adenylyl sulfate. ATP + Sulfate <=> Diphosphate + Adenylyl sulfate (R00529, EC 2.7.7.4). Catalysed by 3'-phosphoadenosine 5'-phosphosulfate synthase: 107404915, 107408837.
(2) Adenylyl sulfate => Sulfite. AMP + Sulfite + Glutathione disulfide <=> Adenylyl sulfate + 2 Glutathione (R05717, EC 1.8.4.9). Catalysed by adenylyl-sulfate reductase (glutathione): 107407239, 107420715.
(3) Sulfite <=> Hydrogen sulfide. Hydrogen sulfide + 6 Oxidized ferredoxin + 3 H2O <=> Sulfite + 6 Reduced ferredoxin + 6 H+ (R00859, EC 1.8.7.1). Catalysed by sulfite reductase (ferredoxin): 107412602, 107412603, 132799617.

[Cysteine biosynthesis, serine => cysteine (module M00021, complete in this genome)]
(1) L-Serine => O-Acetyl-L-serine. L-Serine + Acetyl-CoA <=> O-Acetyl-L-serine + CoA (R00586, EC 2.3.1.30). Catalysed by serine O-acetyltransferase: 107403316, 107403319, 107415427, 107424031, 107424304.
(2) O-Acetyl-L-serine + Hydrogen sulfide => L-Cysteine. O-Acetyl-L-serine + Hydrogen sulfide <=> L-Cysteine + Acetate (R00897, EC 2.5.1.47). Catalysed by cysteine synthase: 107407249, 107407262, 107407993, 107412265, 107412269, 107412275, 107423175; L-3-cyanoalanine synthase/ cysteine synthase: 107404050.

[Further reactions]
- Adenylyl sulfate => 3'-Phosphoadenylyl sulfate. ATP + Adenylyl sulfate <=> ADP + 3'-Phosphoadenylyl sulfate (R00509, EC 2.7.1.25). Catalysed by adenylylsulfate kinase: 107403380, 107424933, 107432687; 3'-phosphoadenosine 5'-phosphosulfate synthase: 107404915, 107408837.
- Sulfate <=> Adenylyl sulfate. ADP + Sulfate <=> Orthophosphate + Adenylyl sulfate (R00530, EC 2.7.7.5). Catalysed by sulfate adenylyltransferase (ADP) / adenylylsulfatase: 107430292.
- Adenylyl sulfate => Sulfate. Adenylyl sulfate + H2O <=> AMP + Sulfate (R00531, EC 3.6.2.1). Catalysed by sulfate adenylyltransferase (ADP) / adenylylsulfatase: 107430292.
- 3'-Phosphoadenylyl sulfate => Adenylyl sulfate. 3'-Phosphoadenylyl sulfate + H2O <=> Adenylyl sulfate + Orthophosphate (R00508, EC 3.1.3.7). Catalysed by 3'(2'), 5'-bisphosphate nucleotidase: 107422036, 107422085, 107429711; 3'(2'), 5'-bisphosphate nucleotidase / inositol polyphosphate 1-phosphatase: 107425623, 107425654.
- Sulfite => Sulfate. Sulfite + Oxygen + H2O <=> Sulfate + Hydrogen peroxide (R00533, EC 1.8.3.1). Catalysed by sulfite oxidase: 107427949.
- S-Sulfanylglutathione => Sulfite. S-Sulfanylglutathione + Oxygen + H2O <=> Glutathione + Sulfite (R08678, EC 1.13.11.18). Catalysed by sulfur dioxygenase: 107416115, 107432744, 107433189, 132799256, 132799370, 132803443.
- Methanethiol => Hydrogen sulfide. Methanethiol + Oxygen + H2O <=> Hydrogen sulfide + Formaldehyde + Hydrogen peroxide (R01851, EC 1.8.3.4). Catalysed by methanethiol oxidase: 107422341, 125423542.
- Thiosulfate => Sulfite. Thiosulfate + Cyanide ion <=> Sulfite + Thiocyanate (R01931, EC 2.8.1.1). Catalysed by thiosulfate/3-mercaptopyruvate sulfurtransferase: 107417867.

[Modules complete in this genome]
- Cysteine biosynthesis, serine => cysteine (M00021)
- Assimilatory sulfate reduction, plants, sulfate => H2S (M00987)
